Fatty acid biosynthesis in Photobacterium aquae

Class: Lipid metabolism. Proteins placed by automatic annotation (unreviewed entries).

Member: enoyl-[acyl-carrier-protein] reductase (NADH) (EC 1.3.1.9); trans-2-enoyl-CoA reductase (NAD(+)) (EC 1.3.1.44). Genes: fabV (ABT56_00255, A0A0J1HD48), fabV (ABT56_13530, A0A0J1JR53)
  a 2,3-saturated acyl-[ACP] + NAD(+) = a (2E)-enoyl-[ACP] + NADH + H(+) [RHEA:10240]
  a 2,3-saturated acyl-CoA + NAD(+) = a (2E)-enoyl-CoA + NADH + H(+) [RHEA:18177]
Member: beta-ketoacyl-[acyl-carrier-protein] synthase III (EC 2.3.1.180). Genes: fabH (ABT56_01895, A0A0J1HBG5)
  malonyl-[ACP] + acetyl-CoA + H(+) = 3-oxobutanoyl-[ACP] + CO2 + CoA [RHEA:12080]
Member: 3-hydroxyacyl-[acyl-carrier-protein] dehydratase (EC 4.2.1.59); trans-2-decenoyl-[acyl-carrier-protein] isomerase (EC 5.3.3.14). Genes: fabA (ABT56_17490, A0A0J1GVN8)
  a (3R)-hydroxyacyl-[ACP] = a (2E)-enoyl-[ACP] + H2O [RHEA:13097]
  (3R)-hydroxydecanoyl-[ACP] = (2E)-decenoyl-[ACP] + H2O [RHEA:41860]
  (2E)-decenoyl-[ACP] = (3Z)-decenoyl-[ACP] [RHEA:23568]
Member: 3-oxoacyl-[acyl-carrier-protein] reductase (EC 1.1.1.100). Genes: fabG (ABT56_01885, A0A0J1HBE7)
  a (3R)-hydroxyacyl-[ACP] + NADP(+) = a 3-oxoacyl-[ACP] + NADPH + H(+) [RHEA:17397]
Member: beta-ketoacyl-[acyl-carrier-protein] synthase I (EC 2.3.1.41). Genes: ABT56_17150 (A0A0J1GWH0)
  a fatty acyl-[ACP] + malonyl-[ACP] + H(+) = a 3-oxoacyl-[ACP] + holo-[ACP] + CO2 [RHEA:22836]
  (3Z)-decenoyl-[ACP] + malonyl-[ACP] + H(+) = 3-oxo-(5Z)-dodecenoyl-[ACP] + holo-[ACP] + CO2 [RHEA:54940]
Member: beta-ketoacyl-[acyl-carrier-protein] synthase I (EC 2.3.1.41); beta-ketoacyl-[acyl-carrier-protein] synthase II (EC 2.3.1.179). Genes: ABT56_01875 (A0A0J1K3I4)
  a fatty acyl-[ACP] + malonyl-[ACP] + H(+) = a 3-oxoacyl-[ACP] + holo-[ACP] + CO2 [RHEA:22836]
  (9Z)-hexadecenoyl-[ACP] + malonyl-[ACP] + H(+) = 3-oxo-(11Z)-octadecenoyl-[ACP] + holo-[ACP] + CO2 [RHEA:55040]
Other members. Genes: acpP (ABT56_15730, A0A0J1GX94), ABT56_15780 (A0A0J1GXA4), acpP (ABT56_01880, A0A0J1HBE3), ABT56_15795 (A0A0J1JPC5), ABT56_08400 (A0A0J1JWG0)
